# Protein modification > acetylation > NatB N-terminal acetylase complex > catalytic component NAA20

Organism: Eragrostis curvula
Source: MapMan bin assignment (PLAZA 5.0)

Genes assigned to this bin (2):
- EJB05_05020
- EJB05_05037

Identifier: 18.2.2.1
Parent bin: Protein modification > acetylation > NatB N-terminal acetylase complex
